# beta-Alanine metabolism - Phenylobacterium zucineum
KEGG pathway pzu00410
Organism: Phenylobacterium zucineum (Prokaryotes > Bacteria > Alphaproteobacteria > Phenylobacterium)
Projected from a reference pathway through KEGG orthologs, so not all of it need apply to this organism.
Class: Metabolism > Metabolism of other amino acids

Reactions:
  3-Oxopropanoate => Acetyl-CoA. 3-Oxopropanoate + CoA + NAD+ <=> Acetyl-CoA + CO2 + NADH + H+ (R00705, EC 1.2.1.18, 1.2.1.27). Catalysed by malonate-semialdehyde dehydrogenase (acetylating) / methylmalonate-semialdehyde dehydrogenase: mmsA1 (PHZ_c0206), PHZ_c1995.
  3-Oxopropanoate => Acetyl-CoA. 3-Oxopropanoate + CoA + NADP+ <=> Acetyl-CoA + CO2 + NADPH + H+ (R00706, EC 1.2.1.18). Catalysed by malonate-semialdehyde dehydrogenase (acetylating) / methylmalonate-semialdehyde dehydrogenase: mmsA1, PHZ_c1995.
  beta-Alanine <=> 3-Oxopropanoate. beta-Alanine + 2-Oxoglutarate <=> 3-Oxopropanoate + L-Glutamate (R00908, EC 2.6.1.19). Catalysed by 4-aminobutyrate aminotransferase / (S)-3-amino-2-methylpropionate transaminase / 5-aminovalerate transaminase: PHZ_c2000.
  beta-Alanine => Pantothenate. ATP + (R)-Pantoate + beta-Alanine <=> AMP + Diphosphate + Pantothenate (R02473, EC 6.3.2.1). Catalysed by pantoate--beta-alanine ligase: panC (PHZ_c1293).
  L-Aspartate => beta-Alanine. L-Aspartate <=> beta-Alanine + CO2 (R00489, EC 4.1.1.11). Catalysed by aspartate 1-decarboxylase: panD (PHZ_c2569).
  3-Aminopropanal => beta-Alanine. 3-Aminopropanal + NAD+ + H2O <=> beta-Alanine + NADH + H+ (R00904, EC 1.2.1.3). Catalysed by aldehyde dehydrogenase (NAD+): PHZ_c2846.
  4-Aminobutyraldehyde => 4-Aminobutanoate. 4-Aminobutyraldehyde + NAD+ + H2O <=> 4-Aminobutanoate + NADH + H+ (R02549, EC 1.2.1.3). Catalysed by aldehyde dehydrogenase (NAD+): PHZ_c2846.
